Pathway: Ubiquinone and other terpenoid-quinone biosynthesis - Pectobacterium araliae
KEGG pathway parl00130
Organism: Pectobacterium araliae (Prokaryotes > Bacteria > Enterobacteria > Pectobacterium)
Genes are placed on KEGG's reference pathway by orthology. The organism may not use every step.
Only part of this genome's gene assignments is listed here.
Class: Metabolism > Metabolism of cofactors and vitamins

Ubiquinone biosynthesis, prokaryotes, chorismate (+ polyprenyl-PP) => ubiquinol (module M00117, complete in this genome)
Step 1: Chorismate <=> 4-Hydroxybenzoate. 4-Hydroxybenzoate + Pyruvate <=> Chorismate (R01302, EC 4.1.3.40). Catalysed by chorismate lyase: ubiC (PEC302110_34340).
Step 2: 4-Hydroxybenzoate + all-trans-Polyprenyl diphosphate => 4-Hydroxy-3-polyprenylbenzoate. all-trans-Polyprenyl diphosphate + 4-Hydroxybenzoate <=> 4-Hydroxy-3-polyprenylbenzoate + Diphosphate (R05000, EC 2.5.1.39). Catalysed by 4-hydroxybenzoate polyprenyltransferase: ubiA (PEC302110_34330).
Step 3: 4-Hydroxy-3-polyprenylbenzoate => 2-Polyprenylphenol. 2-Polyprenylphenol + CO2 <=> 4-Hydroxy-3-polyprenylbenzoate (R04985, EC 4.1.1.98). Catalysed by 4-hydroxy-3-polyprenylbenzoate decarboxylase: ubiD (PEC302110_37820).
Step 4: 2-Polyprenylphenol => 2-Polyprenyl-6-hydroxyphenol. 2-Polyprenylphenol + NADPH + H+ + Oxygen <=> 2-Polyprenyl-6-hydroxyphenol + NADP+ + H2O (R08768, EC 1.14.13.240). Catalysed by 2-polyprenylphenol 6-hydroxylase: ubiI (PEC302110_34960).
Step 5: 2-Polyprenyl-6-hydroxyphenol => 2-Polyprenyl-6-methoxyphenol. 2-Polyprenyl-6-hydroxyphenol + S-Adenosyl-L-methionine <=> 2-Polyprenyl-6-methoxyphenol + S-Adenosyl-L-homocysteine (R08769, EC 2.1.1.222). Catalysed by 2-polyprenyl-6-hydroxyphenyl methylase / 3-demethylubiquinone-9 3-methyltransferase: ubiG (PEC302110_10800).
Step 6: 2-Polyprenyl-6-methoxyphenol => 2-Methoxy-6-all-trans-polyprenyl-1,4-benzoquinol. 2-Polyprenyl-6-methoxyphenol + Oxygen <=> 2-Methoxy-6-all-trans-polyprenyl-1,4-benzoquinol + H2O (R12658, EC 1.14.13.-). Catalysed by 2-octaprenyl-6-methoxyphenol hydroxylase: ubiH (PEC302110_34950).
Step 7: 2-Methoxy-6-all-trans-polyprenyl-1,4-benzoquinol => 5-Methoxy-2-methyl-3-(all-trans-polyprenyl)benzene-1,4-diol. S-Adenosyl-L-methionine + 2-Methoxy-6-all-trans-polyprenyl-1,4-benzoquinol <=> S-Adenosyl-L-homocysteine + 5-Methoxy-2-methyl-3-(all-trans-polyprenyl)benzene-1,4-diol (R09737, EC 2.1.1.201). Catalysed by demethylmenaquinone methyltransferase / 2-methoxy-6-polyprenyl-1,4-benzoquinol methylase: ubiE (PEC302110_37920).
Step 8: 5-Methoxy-2-methyl-3-(all-trans-polyprenyl)benzene-1,4-diol => 3-Demethylubiquinol. 5-Methoxy-2-methyl-3-(all-trans-polyprenyl)benzene-1,4-diol + Reduced acceptor + Oxygen <=> 3-Demethylubiquinol + Acceptor + H2O (R12067, EC 1.14.99.60). Catalysed by 3-demethoxyubiquinol 3-hydroxylase: ubiF (PEC302110_11850).
Step 9: 3-Demethylubiquinol => Ubiquinol. S-Adenosyl-L-methionine + 3-Demethylubiquinol <=> S-Adenosyl-L-homocysteine + Ubiquinol (R12657, EC 2.1.1.64). Catalysed by 2-polyprenyl-6-hydroxyphenyl methylase / 3-demethylubiquinone-9 3-methyltransferase: ubiG.

Menaquinone biosynthesis, chorismate (+ polyprenyl-PP) => menaquinol (module M00116, complete in this genome)
Step 1: Chorismate <=> Isochorismate (R01717, EC 5.4.4.2). Catalysed by menaquinone-specific isochorismate synthase: menF (PEC302110_10900).
Step 2: Isochorismate => 2-Succinyl-5-enolpyruvyl-6-hydroxy-3-cyclohexene-1-carboxylate. Isochorismate + 2-Oxoglutarate <=> 2-Succinyl-5-enolpyruvyl-6-hydroxy-3-cyclohexene-1-carboxylate + CO2 (R08165, EC 2.2.1.9). Catalysed by 2-succinyl-5-enolpyruvyl-6-hydroxy-3-cyclohexene-1-carboxylate synthase: menD (PEC302110_10910).
Step 3: 2-Succinyl-5-enolpyruvyl-6-hydroxy-3-cyclohexene-1-carboxylate => (1R,6R)-6-Hydroxy-2-succinylcyclohexa-2,4-diene-1-carboxylate. 2-Succinyl-5-enolpyruvyl-6-hydroxy-3-cyclohexene-1-carboxylate <=> (1R,6R)-6-Hydroxy-2-succinylcyclohexa-2,4-diene-1-carboxylate + Pyruvate (R08166, EC 4.2.99.20). Catalysed by 2-succinyl-6-hydroxy-2,4-cyclohexadiene-1-carboxylate synthase: menH (PEC302110_10920).
Step 4: (1R,6R)-6-Hydroxy-2-succinylcyclohexa-2,4-diene-1-carboxylate => 2-Succinylbenzoate. 2-Succinylbenzoate + H2O <=> (1R,6R)-6-Hydroxy-2-succinylcyclohexa-2,4-diene-1-carboxylate (R04031, EC 4.2.1.113). Catalysed by o-succinylbenzoate synthase: menC_1 (PEC302110_10940), menC_2 (PEC302110_21670).
Step 5: 2-Succinylbenzoate => 2-Succinylbenzoyl-CoA. ATP + 2-Succinylbenzoate + CoA <=> AMP + Diphosphate + 2-Succinylbenzoyl-CoA (R04030, EC 6.2.1.26). Catalysed by o-succinylbenzoate---CoA ligase: menE (PEC302110_10950).
Step 6: 2-Succinylbenzoyl-CoA <=> 1,4-Dihydroxy-2-naphthoyl-CoA. 2-Succinylbenzoyl-CoA <=> 1,4-Dihydroxy-2-naphthoyl-CoA + H2O (R07263, EC 4.1.3.36). Catalysed by naphthoate synthase: menB (PEC302110_10930).
Step 7: 1,4-Dihydroxy-2-naphthoyl-CoA => 1,4-Dihydroxy-2-naphthoate. Reaction R07262.
Step 8: 1,4-Dihydroxy-2-naphthoate + all-trans-Polyprenyl diphosphate => Demethylmenaquinol. Reaction R10757.
Step 9: Demethylmenaquinol => Menaquinol. Demethylmenaquinol + S-Adenosyl-L-methionine <=> Menaquinol + S-Adenosyl-L-homocysteine (R09736, EC 2.1.1.163). Catalysed by demethylmenaquinone methyltransferase / 2-methoxy-6-polyprenyl-1,4-benzoquinol methylase: ubiE.

Further reactions
- Links 2-Polyprenyl-3-methyl-6-methoxy-1,4-benzoquinone and 2-Polyprenyl-3-methyl-5-hydroxy-6-methoxy-1,4-benzoquinone. 2-Polyprenyl-3-methyl-6-methoxy-1,4-benzoquinone + Reduced acceptor + Oxygen <=> 2-Polyprenyl-3-methyl-5-hydroxy-6-methoxy-1,4-benzoquinone + Acceptor + H2O (R08775, EC 1.14.13.-). Catalysed by 3-demethoxyubiquinol 3-hydroxylase: ubiF.
- 2-Polyprenyl-6-methoxyphenol + Oxygen <=> 2-Polyprenyl-6-methoxy-1,4-benzoquinone + H2O (R08773, EC 1.14.13.-). Catalysed by 2-octaprenyl-6-methoxyphenol hydroxylase: ubiH.
- 2-Polyprenyl-6-methoxy-1,4-benzoquinone + S-Adenosyl-L-methionine <=> 2-Polyprenyl-3-methyl-6-methoxy-1,4-benzoquinone + S-Adenosyl-L-homocysteine (R08774). Catalysed by demethylmenaquinone methyltransferase / 2-methoxy-6-polyprenyl-1,4-benzoquinol methylase: ubiE.

Modules complete in this genome
- Menaquinone biosynthesis, chorismate (+ polyprenyl-PP) => menaquinol (M00116)
- Ubiquinone biosynthesis, prokaryotes, chorismate (+ polyprenyl-PP) => ubiquinol (M00117)
